Glycosylphosphatidylinositol-anchor biosynthesis in Ureibacillus thermophilus

Class: Glycolipid biosynthesis. Proteins placed by automatic annotation (unreviewed entries).

Other members. Genes: DKZ56_00250 (A0A4P6UR09)
